Minicystis-rosea (paromita98/RECONSTRUCTION-OF-GENOME-SCALE-METABOLIC-MODEL): sporopollenin precursors biosynthesis
Organism: Minicystis rosea
47 reactions and 2 genes.

1. Butanoate:CoA ligase (AMP-forming), EC 6.2.1.3
   ATP + CoA + Butyrate → H+ + AMP + PPi + Butyryl-CoA  (cytosol)
   Genes: NZ_CP016211_1_3178765_3177107 or NZ_CP016211_1_8035428_8036978

2. FACOAL140(ISO), EC 6.2.1.3
   ATP + CoA + fa1 → AMP + PPi + fa1coa  (cytosol)
   Genes: NZ_CP016211_1_3178765_3177107 or NZ_CP016211_1_8035428_8036978

3. FACOAL150(anteiso), EC 6.2.1.3
   ATP + CoA + fa4 → AMP + PPi + fa4coa  (cytosol)
   Genes: NZ_CP016211_1_3178765_3177107 or NZ_CP016211_1_8035428_8036978

4. FACOAL150(ISO), EC 6.2.1.3
   ATP + CoA + fa3 → AMP + PPi + fa3coa  (cytosol)
   Genes: NZ_CP016211_1_3178765_3177107 or NZ_CP016211_1_8035428_8036978

5. FACOAL160(ISO), EC 6.2.1.3
   ATP + CoA + fa6 → AMP + PPi + fa6coa  (cytosol)
   Genes: NZ_CP016211_1_3178765_3177107 or NZ_CP016211_1_8035428_8036978

6. FACOAL170(anteiso), EC 6.2.1.3
   ATP + CoA + fa12 → AMP + PPi + fa12coa  (cytosol)
   Genes: NZ_CP016211_1_3178765_3177107 or NZ_CP016211_1_8035428_8036978

7. FACOAL170(ISO), EC 6.2.1.3
   ATP + CoA + fa11 → AMP + PPi + fa11coa  (cytosol)
   Genes: NZ_CP016211_1_3178765_3177107 or NZ_CP016211_1_8035428_8036978

8. fatty-acid-CoA ligase (decanoate transport via vectoral Co-A coupling), EC 6.2.1.3
   ATP [cytosol] + CoA [cytosol] + H+ [extracellular space] + Decanoate [extracellular space] → 2 H+ [cytosol] + AMP [cytosol] + PPi [cytosol] + Decanoyl-CoA [cytosol]
   Genes: NZ_CP016211_1_3178765_3177107 or NZ_CP016211_1_8035428_8036978

9. decanoyl-CoA hydrolase, EC 3.1.2.2
   H2O + Decanoyl-CoA → H+ + CoA + Decanoate  (cytosol)

10. fatty-acid--CoA ligase (decanoate), peroxisomal, EC 6.2.1.3
   ATP + CoA + Decanoate → H+ + AMP + PPi + Decanoyl-CoA  (cytosol)
   Genes: NZ_CP016211_1_3178765_3177107 or NZ_CP016211_1_8035428_8036978

11. fatty-acid-CoA ligase (dodecanoate transport via vectoral Co-A coupling), EC 6.2.1.3
   ATP [cytosol] + CoA [cytosol] + H+ [extracellular space] + ddca [extracellular space] → 2 H+ [cytosol] + AMP [cytosol] + PPi [cytosol] + Lauroyl-CoA [cytosol]
   Genes: NZ_CP016211_1_3178765_3177107 or NZ_CP016211_1_8035428_8036978

12. lauroyl-CoA hydrolase, EC 3.1.2.2
   H2O + Lauroyl-CoA → H+ + CoA + ddca  (cytosol)

13. acyl-coenzyme A ligase, EC 6.2.1.3
   ATP + CoA + ddca → H+ + AMP + PPi + Lauroyl-CoA  (cytosol)
   Genes: NZ_CP016211_1_3178765_3177107 or NZ_CP016211_1_8035428_8036978

14. fatty-acid-CoA ligase (tetradecanoate transport via vectoral Co-A coupling), EC 6.2.1.3
   ATP [cytosol] + CoA [cytosol] + H+ [extracellular space] + Myristic acid [extracellular space] → 2 H+ [cytosol] + AMP [cytosol] + PPi [cytosol] + Myristoyl-CoA [cytosol]
   Genes: NZ_CP016211_1_3178765_3177107 or NZ_CP016211_1_8035428_8036978

15. myristoyl-CoA hydrolase, EC 3.1.2.2
   H2O + Myristoyl-CoA → H+ + CoA + Myristic acid  (cytosol)

16. acyl-coenzyme A ligase, EC 6.2.1.3
   ATP + CoA + Myristic acid → H+ + AMP + PPi + Myristoyl-CoA  (cytosol)
   Genes: NZ_CP016211_1_3178765_3177107 or NZ_CP016211_1_8035428_8036978

17. fatty-acid-CoA ligase (tetradecenoate transport via vectoral Co-A coupling), EC 6.2.1.3
   ATP [cytosol] + CoA [cytosol] + H+ [extracellular space] + tetradecenoate [extracellular space] → H+ [cytosol] + AMP [cytosol] + PPi [cytosol] + Tetradecenoyl-CoA [cytosol]
   Genes: NZ_CP016211_1_3178765_3177107 or NZ_CP016211_1_8035428_8036978

18. fatty-acid-CoA ligase (hexadecanoate transport via vectoral Co-A coupling), EC 6.2.1.3
   ATP [cytosol] + CoA [cytosol] + H+ [extracellular space] + Palmitate [extracellular space] → 2 H+ [cytosol] + AMP [cytosol] + PPi [cytosol] + Palmitoyl-CoA [cytosol]
   Genes: NZ_CP016211_1_3178765_3177107 or NZ_CP016211_1_8035428_8036978

19. Palmitoyl-CoA hydrolase, EC 3.1.2.2
   H2O + Palmitoyl-CoA → H+ + CoA + Palmitate  (cytosol)

20. Palmitate:CoA ligase (AMP-forming), EC 6.2.1.3
   ATP + CoA + Palmitate → H+ + AMP + PPi + Palmitoyl-CoA  (cytosol)
   Genes: NZ_CP016211_1_3178765_3177107 or NZ_CP016211_1_8035428_8036978

21. fatty-acid-CoA ligase (hexadecenoate transport via vectoral Co-A coupling), EC 6.2.1.3
   ATP [cytosol] + CoA [cytosol] + H+ [extracellular space] + hexadecenoate [extracellular space] → H+ [cytosol] + AMP [cytosol] + PPi [cytosol] + Hexadecenoyl-CoA [cytosol]
   Genes: NZ_CP016211_1_3178765_3177107 or NZ_CP016211_1_8035428_8036978

22. fatty-acid-CoA ligase (octadecanoate transport via vectoral Co-A coupling), EC 6.2.1.3
   ATP [cytosol] + CoA [cytosol] + H+ [extracellular space] + ocdca [extracellular space] → 2 H+ [cytosol] + AMP [cytosol] + PPi [cytosol] + strcoa [cytosol]
   Genes: NZ_CP016211_1_3178765_3177107 or NZ_CP016211_1_8035428_8036978

23. Stearoyl-CoA hydrolase, EC 3.1.2.2
   H2O + strcoa → H+ + CoA + ocdca  (cytosol)

24. acyl-coenzyme A ligase, EC 6.2.1.3
   ATP + CoA + ocdca → H+ + AMP + PPi + strcoa  (cytosol)
   Genes: NZ_CP016211_1_3178765_3177107 or NZ_CP016211_1_8035428_8036978

25. fatty-acid-CoA ligase (octadecenoate transport via vectoral Co-A coupling), EC 6.2.1.3
   ATP [cytosol] + CoA [cytosol] + H+ [extracellular space] + octadecenoate [extracellular space] → H+ [cytosol] + AMP [cytosol] + PPi [cytosol] + Octadecenoyl-CoA [cytosol]
   Genes: NZ_CP016211_1_3178765_3177107 or NZ_CP016211_1_8035428_8036978

26. fatty-acid-CoA ligase (hexanoate transport via vectoral Co-A coupling), EC 6.2.1.3
   ATP [cytosol] + CoA [cytosol] + H+ [extracellular space] + Hexanoate [extracellular space] → 2 H+ [cytosol] + AMP [cytosol] + PPi [cytosol] + Hexanoyl-CoA [cytosol]
   Genes: NZ_CP016211_1_3178765_3177107 or NZ_CP016211_1_8035428_8036978

27. fatty-acid-CoA ligase (octanoate transport via vectoral Co-A coupling), EC 6.2.1.3
   ATP [cytosol] + CoA [cytosol] + H+ [extracellular space] + octanoate [extracellular space] → 2 H+ [cytosol] + AMP [cytosol] + PPi [cytosol] + Octanoyl-CoA [cytosol]
   Genes: NZ_CP016211_1_3178765_3177107 or NZ_CP016211_1_8035428_8036978

28. octanoyl-CoA ligase, EC 6.2.1.3
   ATP + CoA + octanoate → H+ + AMP + PPi + Octanoyl-CoA  (cytosol)
   Genes: NZ_CP016211_1_3178765_3177107 or NZ_CP016211_1_8035428_8036978

29. fatty-acid--CoA ligase (octadecynoate), EC 6.2.1.3
   ATP + CoA + octadecynoate → AMP + PPi + Octadecynoyl-CoA  (cytosol)
   Genes: NZ_CP016211_1_3178765_3177107 or NZ_CP016211_1_8035428_8036978

30. fatty-acid--CoA ligase (Iso-C16:1), EC 6.2.1.3
   ATP + CoA + Fatty acid (Iso-C16:1) ⇌ H+ + AMP + PPi + Iso-C16:1 CoA  (cytosol)
   Genes: NZ_CP016211_1_3178765_3177107 or NZ_CP016211_1_8035428_8036978

31. fatty-acid--CoA ligase (anteiso-C17:1), EC 6.2.1.3
   ATP + CoA + Fatty acid (Anteiso-C17:1) ⇌ H+ + AMP + PPi + Anteiso-C17:1 CoA  (cytosol)
   Genes: NZ_CP016211_1_3178765_3177107 or NZ_CP016211_1_8035428_8036978

32. fatty-acid--CoA ligase (Iso-C17:1), EC 6.2.1.3
   ATP + CoA + Fatty acid (Iso-C17:1) ⇌ H+ + AMP + PPi + Iso-C17:1 CoA  (cytosol)
   Genes: NZ_CP016211_1_3178765_3177107 or NZ_CP016211_1_8035428_8036978

33. fatty-acid--CoA ligase (Iso-C14:0), EC 6.2.1.3
   ATP + CoA + fa1 → AMP + PPi + Iso-C14:0 CoA  (cytosol)
   Genes: NZ_CP016211_1_3178765_3177107 or NZ_CP016211_1_8035428_8036978

34. fatty-acid--CoA ligase (anteiso-C15:0), EC 6.2.1.3
   ATP + CoA + fa4 → AMP + PPi + Anteiso-C15:0 CoA  (cytosol)
   Genes: NZ_CP016211_1_3178765_3177107 or NZ_CP016211_1_8035428_8036978

35. fatty-acid--CoA ligase (Iso-C15:0), EC 6.2.1.3
   ATP + CoA + fa3 → AMP + PPi + Iso-C15:0 CoA  (cytosol)
   Genes: NZ_CP016211_1_3178765_3177107 or NZ_CP016211_1_8035428_8036978

36. fatty-acid--CoA ligase (Iso-C16:0), EC 6.2.1.3
   ATP + CoA + fa6 → AMP + PPi + Iso-C16:0 CoA  (cytosol)
   Genes: NZ_CP016211_1_3178765_3177107 or NZ_CP016211_1_8035428_8036978

37. fatty-acid--CoA ligase (Iso-C17:0), EC 6.2.1.3
   ATP + CoA + fa11 → AMP + PPi + Iso-C17:0 CoA  (cytosol)
   Genes: NZ_CP016211_1_3178765_3177107 or NZ_CP016211_1_8035428_8036978

38. Icosanoyl-CoA hydrolase, EC 3.1.2.2
   H2O + Icosanoyl-CoA → 2 H+ + CoA + Arachidic acid  (cytosol)

39. Oleoyl-CoA hydrolase, EC 3.1.2.2
   H2O + Oleoyl-CoA → H+ + CoA + Oleate  (cytosol)

40. acyl coa transferase (c18:1(c9)), EC 6.2.1.3
   ATP + CoA + Oleate → H+ + AMP + PPi + cis-octadec-9-enoyl-coa  (cytosol)
   Genes: NZ_CP016211_1_3178765_3177107 or NZ_CP016211_1_8035428_8036978

41. Linoleoyl-CoA hydrolase, EC 3.1.2.2
   H2O + Linoleoyl-CoA → 2 H+ + CoA + Linoleate  (cytosol)

42. rxn11713, EC 3.1.2.2
   H2O + alpha-Linolenoyl-CoA → 2 H+ + CoA + Linolenate  (cytosol)

43. rxn11714, EC 3.1.2.2
   H2O + (5Z,8Z,11Z,14Z,17Z)-Icosapentaenoyl-CoA → 2 H+ + CoA + Eicosapentaenoic acid  (cytosol)

44. rxn11715, EC 3.1.2.2
   H2O + (4Z,7Z,10Z,13Z,16Z,19Z)-Docosahexaenoyl-CoA → 2 H+ + CoA + Docosahexaenoic acid  (cytosol)

45. rxn11716, EC 3.1.2.2
   H2O + gamma-Linolenoyl-CoA → 2 H+ + CoA + Gamolenic acid  (cytosol)

46. rxn11717, EC 3.1.2.2
   H2O + 8,11,14-Icosatrienoyl-CoA → 2 H+ + CoA + 8,11,14-Icosatrienoate  (cytosol)

47. rxn11718, EC 3.1.2.2
   H2O + Arachidonyl-CoA → 2 H+ + CoA + Arachidonate  (cytosol)